Organism: Oryza sativa ssp. indica
Source: MapMan bin assignment (PLAZA 5.0)

Genes assigned to this bin (2):
- OsR498G0409510200.01
- OsR498G0816028000.01

MapMan bin: RNA processing > RNA 3'-end processing > mRNA polyadenylation > Cleavage Factor I (CF-Im) complex > component CPFS5/CFIm25
Identifier: 16.3.1.4.1
Parent bin: RNA processing > RNA 3'-end processing > mRNA polyadenylation > Cleavage Factor I (CF-Im) complex
